Histidine biosynthesis in Shinella HZN7

Genome GCF_001652565.1 (Alphaproteobacteria); 7 of 11 orthologous groups present.

- PrsA, Phosphoribosylpyrophosphate synthetase (COG0462; EC 2.7.6.1): shn_RS12885 (WP_064330756.1, 310 aa), shn_RS32165 (WP_050746971.1, 291 aa)
- HisG, ATP phosphoribosyltransferase (COG0040; EC 2.4.2.17): shn_RS03595 (WP_064329189.1, 231 aa)
- HisI2, Phosphoribosyl-ATP pyrophosphohydrolase (COG0140; EC 3.6.1.31): shn_RS20185 (WP_064332016.1, 106 aa)
- HisF, Imidazole glycerol-phosphate, synthase subunit (COG0107; EC 4.3.2.10): shn_RS20190 (WP_064332017.1, 258 aa)
- HisH, Imidazole glycerol-phosphate synthase, glutamine amidotransferase subunit (COG0118; EC 4.3.2.10): shn_RS20200 (WP_064332018.1, 213 aa)
- HisB2, Imidazole glycerol-phosphate dehydratase (COG0131; EC 4.2.1.19): shn_RS20210 (WP_064332020.1, 197 aa)
- HisD, Histidinol dehydrogenase (COG0141; EC 1.1.1.23): shn_RS01030 (WP_064328783.1, 432 aa), shn_RS14670 (WP_064331063.1, 436 aa), shn_RS28045 (WP_064334035.1, 442 aa), shn_RS29190 (WP_064334065.1, 437 aa)
Not found in this genome: HisI1 (COG0139), HisA (COG0106), HisB1/GmhB (COG0241), HIS2 (COG1387)
